Organism: Pterocles burchelli. Proteins placed by automatic annotation (unreviewed entries).

Member: tetrahydrofolate synthase (EC 6.3.2.17). Genes: Fpgs (PTEBUR_R12278, A0A7K5YB46)
  (6S)-5,6,7,8-tetrahydrofolyl-(gamma-L-Glu)(n) + L-glutamate + ATP = (6S)-5,6,7,8-tetrahydrofolyl-(gamma-L-Glu)(n+1) + ADP + phosphate + H(+) [RHEA:10580]

Pathway: tetrahydrofolylpolyglutamate biosynthesis (cofactor biosynthesis) in Pterocles burchelli.
